# RNA processing > pre-mRNA splicing > U2-type-intron-specific major spliceosome > U4/U6 small nuclear ribonucleoprotein particle (snRNP) > protein factor (PRPF31)

Organism: Brachypodium distachyon
Source: MapMan bin assignment (PLAZA 5.0)

Genes assigned to this bin (1):
- LOC100828224 (U4/U6 small nuclear ribonucleoprotein Prp31 homolog)

Identifier: 16.2.1.3.3
Parent bin: RNA processing > pre-mRNA splicing > U2-type-intron-specific major spliceosome > U4/U6 small nuclear ribonucleoprotein particle (snRNP)
